# External stimuli response > light > red/far red light > substrate adaptor module of CUL4-DDB1 ubiquitin ligase complex > component COP1

Organism: Zea mays
Source: MapMan bin assignment (PLAZA 5.0)

Genes assigned to this bin (2):
- LOC100286122 (ubiquitin ligase protein COP1)
- LOC100279342 (E3 ubiquitin-protein ligase COP1)

Identifier: 26.1.1.3.1
Parent bin: External stimuli response > light > red/far red light > substrate adaptor module of CUL4-DDB1 ubiquitin ligase complex
